Arginine and proline metabolism in Fibrella aestuarina BUZ 2
Subsystem of EMBL GEMs Fibrella aestuarina BUZ 2, a genome-scale metabolic model of Fibrella aestuarina BUZ 2. It holds 29 reactions and 26 genes.
The model file names no subsystems; reactions are grouped by the subsystem or pathway that their identifiers have in BiGG, VMH, KEGG or MetaCyc, so a group may be only a fragment of its pathway.

1. Acetylornithine deacetylase, EC 3.5.1.16
   N2-Acetyl-L-ornithine + H2O -> Acetate + Ornithine  (cytosol)

2. Ornithine carbamoyltransferase, EC 2.1.3.3
   Carbamoyl phosphate + Ornithine <-> L-Citrulline + H+ + Phosphate  (cytosol)
   Genes: WP_015331152.1

3. Argininosuccinate synthase, EC 6.3.4.5
   L-Aspartate + ATP + L-Citrulline -> AMP + N(omega)-(L-Arginino)succinate + H+ + Diphosphate  (cytosol)
   Genes: WP_041258054.1 or WP_041259360.1

4. Argininosuccinate lyase, EC 4.3.2.1
   N(omega)-(L-Arginino)succinate <-> L-Arginine + Fumarate  (cytosol)
   Genes: WP_041258054.1

5. Arginine decarboxylase, EC 4.1.1.19
   L-Arginine + H+ -> Agmatine + CO2  (cytosol)

6. Agmatinase, EC 3.5.3.11
   Agmatine + H2O -> Putrescine + Urea  (cytosol)
   Genes: WP_015331136.1

7. Putrescine Transaminase, EC 2.6.1.82
   2-Oxoglutarate + Putrescine -> 4-Aminobutanal + L-Glutamate  (cytosol)
   Genes: WP_015332938.1

8. Aminobutyraldehyde dehydrogenase, EC 1.2.1.3
   4-Aminobutanal + H2O + NAD+ -> 4-Aminobutanoate + 2 H+ + NADH  (cytosol)
   Genes: WP_015332935.1

9. 4-aminobutyrate transaminase, EC 2.6.1.19
   4-Aminobutanoate + 2-Oxoglutarate -> L-Glutamate + Succinic semialdehyde  (cytosol)
   Genes: WP_015333280.1

10. N-acetylglutamate synthase, EC 2.3.1.1
   Acetyl-CoA + L-Glutamate -> N-Acetyl-L-glutamate + CoA + H+  (cytosol)
   Genes: WP_015329994.1 or WP_015333990.1 or WP_015334289.1

11. Acetylglutamate kinase, EC 2.7.2.8
   N-Acetyl-L-glutamate + ATP -> N-Acetyl-L-glutamyl 5-phosphate + ADP  (cytosol)
   Genes: WP_015331153.1

12. N-acetyl-g-glutamyl-phosphate reductase, EC 1.2.1.38
   N-Acetyl-L-glutamate 5-semialdehyde + NADP+ + Phosphate <-> N-Acetyl-L-glutamyl 5-phosphate + H+ + NADPH  (cytosol)
   Genes: WP_015333496.1

13. Acetylornithine transaminase, EC 2.6.1.11
   N2-Acetyl-L-ornithine + 2-Oxoglutarate <-> N-Acetyl-L-glutamate 5-semialdehyde + L-Glutamate  (cytosol)
   Genes: WP_015331151.1 or WP_015332938.1

14. Glutamate 5-kinase, EC 2.7.2.11
   ATP + L-Glutamate -> ADP + L-Glutamate 5-phosphate  (cytosol)
   Genes: WP_015330404.1

15. Glutamate-5-semialdehyde dehydrogenase, EC 1.2.1.41
   L-Glutamate 5-phosphate + H+ + NADPH -> L-Glutamate 5-semialdehyde + NADP+ + Phosphate  (cytosol)
   Genes: WP_015330129.1

16. L-glutamate 5-semialdehyde dehydratase (spontaneous)
   L-Glutamate 5-semialdehyde -> 1-Pyrroline-5-carboxylate + H+ + H2O  (cytosol)
   Genes: none (spontaneous)

17. 1-pyrroline-5-carboxylate dehydrogenase, EC 1.5.1.12
   1-Pyrroline-5-carboxylate + 2 H2O + NAD+ -> L-Glutamate + H+ + NADH  (cytosol)
   Genes: WP_015329583.1 or WP_015331642.1

18. Pyrroline-5-carboxylate reductase, EC 1.5.1.2
   1-Pyrroline-5-carboxylate + 2 H+ + NADPH -> NADP+ + L-Proline  (cytosol)
   Genes: WP_015329598.1

19. Proline dehydrogenase, EC 1.5.99.8
   FAD + L-Proline -> 1-Pyrroline-5-carboxylate + FADH2 + H+  (cytosol)
   Genes: WP_015331642.1

20. Glutamate 5 semialdehyde dehydrogenase, EC 1.2.1.41
   L-Glutamate 5-phosphate + H+ + NADH -> L-Glutamate 5-semialdehyde + NAD+ + Phosphate  (cytosol)
   Genes: WP_015330129.1

21. Succinate-semialdehyde dehydrogenase (NAD), EC 1.2.1.24
   H2O + NAD+ + Succinic semialdehyde -> 2 H+ + NADH + Succinate  (cytosol)
   Genes: WP_015333546.1

22. Succinate-semialdehyde dehydrogenase (NADP), EC 1.2.1.79
   H2O + NADP+ + Succinic semialdehyde -> 2 H+ + NADPH + Succinate  (cytosol)
   Genes: WP_015333546.1

23. Spermidine synthase, EC 2.5.1.16
   S-Adenosylmethioninamine + Putrescine -> 5-Methylthioadenosine + H+ + Spermidine  (cytosol)
   Genes: WP_015334207.1

24. Methylthioadenosine nucleosidase, EC 3.2.2.9
   5-Methylthioadenosine + H2O -> 5-Methylthio-D-ribose + Adenine  (cytosol)
   Genes: WP_015331791.1 or WP_015332144.1

25. Glutathionylspermidine synthetase, EC 6.3.1.8, 6.3.1.9
   ATP + Reduced glutathione + Spermidine -> ADP + Glutathionylspermidine + H+ + Phosphate  (cytosol)
   Genes: WP_041257342.1

26. Glutathionylspermidine amidase, EC 3.5.1.-, 3.5.1.78
   Glutathionylspermidine + H2O -> Reduced glutathione + Spermidine  (cytosol)
   Genes: WP_041257342.1

27. Ornithine transaminase, EC 2.6.1.13
   2-Oxoglutarate + Ornithine -> L-Glutamate + L-Glutamate 5-semialdehyde  (cytosol)
   Genes: WP_015331151.1 or WP_015332938.1

28. Adenosylmethionine decarboxylase, EC 4.1.1.50
   S-Adenosyl-L-methionine + H+ -> S-Adenosylmethioninamine + CO2  (cytosol)
   Genes: WP_015334211.1

29. Carbamoyl-phosphate synthase (glutamine-hydrolysing), EC 6.3.5.5
   2 ATP + L-Glutamine + H2O + Bicarbonate -> 2 ADP + Carbamoyl phosphate + L-Glutamate + 2 H+ + Phosphate  (cytosol)
   Genes: WP_015329739.1 or WP_015334408.1 or (WP_015329739.1 and WP_015334408.1)

Genes: WP_015333280.1, WP_015332935.1, WP_015331153.1, WP_015329994.1, WP_015333990.1, WP_015334289.1, WP_015331151.1, WP_015332938.1, WP_015334211.1, WP_015331136.1, WP_015333496.1, WP_041258054.1, WP_041259360.1, WP_015329739.1, WP_015334408.1, WP_015330129.1, WP_015330404.1, WP_041257342.1, WP_015331791.1, WP_015332144.1, WP_015331152.1, WP_015329583.1, WP_015331642.1, WP_015329598.1, WP_015334207.1, WP_015333546.1